Araha.5259s0002 targets (part 2 of 2)
Arabidopsis halleri, PlantRegMap

Method: promoter scan with the factor's binding motif, no further support

Genes with the motif in their promoter, continued:
Araha.2637s0019, Araha.2653s0004, Araha.2653s0005, Araha.26563s0003, Araha.26563s0005, Araha.26563s0006, Araha.26578s0004, Araha.2660s0001, Araha.2660s0007, Araha.2660s0008, Araha.26638s0003, Araha.26664s0004, Araha.26664s0005, Araha.26713s0006, Araha.2672s0001, Araha.2676s0001, Araha.26778s0002, Araha.26847s0001, Araha.26860s0005, Araha.26867s0003, Araha.26876s0001, Araha.2687s0007, Araha.26901s0001, Araha.26942s0002, Araha.26942s0007,
Araha.26942s0012, Araha.26987s0002, Araha.26987s0003, Araha.2699s0024, Araha.27014s0009, Araha.27034s0001, Araha.27069s0001, Araha.27096s0006, Araha.27116s0002, Araha.27154s0002, Araha.2716s0001, Araha.2716s0004, Araha.2716s0006, Araha.27173s0005, Araha.27173s0006, Araha.27184s0001, Araha.2722s0007, Araha.2722s0008, Araha.2722s0013, Araha.27238s0003, Araha.2728s0001, Araha.2734s0003, Araha.27356s0001, Araha.2740s0001, Araha.27426s0001,
Araha.27426s0002, Araha.27473s0003, Araha.27509s0001, Araha.27509s0002, Araha.27530s0002, Araha.27538s0001, Araha.2754s0006, Araha.27556s0003, Araha.2755s0005, Araha.27587s0001, Araha.27592s0004, Araha.2759s0007, Araha.27695s0002, Araha.2769s0008, Araha.2769s0009, Araha.2769s0012, Araha.27704s0001, Araha.2771s0010, Araha.2773s0007, Araha.2773s0009, Araha.2773s0014, Araha.2773s0015, Araha.2773s0017, Araha.2773s0024, Araha.2773s0026,
Araha.2773s0029, Araha.27768s0002, Araha.27768s0006, Araha.27788s0006, Araha.27797s0002, Araha.2779s0004, Araha.27810s0007, Araha.27816s0001, Araha.2782s0004, Araha.27877s0002, Araha.2788s0003, Araha.2788s0005, Araha.27914s0001, Araha.27914s0002, Araha.27928s0001, Araha.27928s0002, Araha.27935s0004, Araha.27964s0001, Araha.27964s0003, Araha.27996s0007, Araha.28036s0001, Araha.28036s0003, Araha.28036s0006, Araha.28070s0006, Araha.28107s0001,
Araha.28159s0001, Araha.2816s0005, Araha.2816s0009, Araha.2817s0007, Araha.2817s0011, Araha.2817s0012, Araha.2817s0015, Araha.2818s0001, Araha.2818s0002, Araha.28220s0001, Araha.28223s0002, Araha.28272s0001, Araha.28327s0001, Araha.28366s0002, Araha.28403s0002, Araha.28413s0004, Araha.28422s0002, Araha.28434s0001, Araha.28434s0003, Araha.28457s0002, Araha.2847s0004, Araha.28487s0002, Araha.28487s0009, Araha.28487s0010, Araha.28500s0003,
Araha.28535s0001, Araha.28571s0002, Araha.2866s0012, Araha.2866s0016, Araha.2867s0005, Araha.2867s0006, Araha.2867s0009, Araha.28698s0003, Araha.28706s0001, Araha.2878s0006, Araha.2878s0013, Araha.2878s0014, Araha.2878s0025, Araha.28809s0001, Araha.28810s0002, Araha.28833s0006, Araha.28926s0002, Araha.2893s0008, Araha.28943s0002, Araha.28943s0004, Araha.28943s0010, Araha.28944s0008, Araha.28948s0001, Araha.29023s0002, Araha.29072s0001,
Araha.29124s0001, Araha.29161s0002, Araha.29161s0005, Araha.29332s0001, Araha.2933s0001, Araha.2933s0002, Araha.29374s0002, Araha.29384s0001, Araha.29384s0003, Araha.29413s0004, Araha.29413s0006, Araha.29413s0008, Araha.29413s0009, Araha.2941s0002, Araha.29428s0001, Araha.29463s0001, Araha.29465s0006, Araha.29475s0001, Araha.29511s0001, Araha.29529s0001, Araha.29531s0004, Araha.2953s0001, Araha.29546s0002, Araha.29546s0003, Araha.29546s0004,
Araha.29736s0002, Araha.29752s0003, Araha.29796s0001, Araha.29831s0002, Araha.2989s0001, Araha.2991s0006, Araha.2991s0010, Araha.29924s0001, Araha.30013s0002, Araha.30018s0001, Araha.30022s0006, Araha.30022s0007, Araha.30034s0001, Araha.30043s0003, Araha.3012s0004, Araha.30133s0002, Araha.3015s0002, Araha.30177s0006, Araha.30177s0010, Araha.3020s0001, Araha.3020s0004, Araha.30214s0001, Araha.30220s0002, Araha.30262s0001, Araha.30285s0001,
Araha.3034s0001, Araha.3034s0033, Araha.3034s0039, Araha.3034s0043, Araha.30351s0002, Araha.30351s0003, Araha.30365s0004, Araha.30425s0001, Araha.3045s0002, Araha.3063s0002, Araha.30656s0002, Araha.3067s0001, Araha.3067s0007, Araha.30709s0002, Araha.30759s0005, Araha.30814s0001, Araha.30814s0003, Araha.30823s0001, Araha.30823s0002, Araha.30828s0003, Araha.30828s0007, Araha.30828s0011, Araha.30828s0012, Araha.30886s0002, Araha.30893s0007,
Araha.3090s0002, Araha.3090s0003, Araha.3091s0002, Araha.3091s0004, Araha.3091s0009, Araha.3091s0010, Araha.3091s0014, Araha.3093s0001, Araha.3093s0025, Araha.3093s0026, Araha.3093s0029, Araha.3097s0006, Araha.3105s0004, Araha.3105s0009, Araha.3105s0013, Araha.3105s0014, Araha.3105s0018, Araha.3105s0024, Araha.3105s0026, Araha.3105s0028, Araha.3105s0030, Araha.3105s0031, Araha.3105s0041, Araha.3105s0046, Araha.3107s0002,
Araha.3111s0003, Araha.3111s0008, Araha.3112s0004, Araha.3112s0005, Araha.3112s0009, Araha.31279s0001, Araha.3134s0006, Araha.3134s0024, Araha.3134s0026, Araha.31350s0001, Araha.31350s0003, Araha.31379s0006, Araha.31413s0001, Araha.31413s0002, Araha.3141s0001, Araha.3152s0002, Araha.3152s0003, Araha.3152s0004, Araha.3152s0008, Araha.3152s0009, Araha.31534s0002, Araha.31579s0001, Araha.31673s0001, Araha.31673s0002, Araha.31673s0007,
Araha.31673s0008, Araha.31673s0009, Araha.31673s0014, Araha.31673s0016, Araha.31694s0001, Araha.31727s0002, Araha.3172s0002, Araha.3172s0006, Araha.3179s0004, Araha.3179s0009, Araha.31801s0002, Araha.3182s0001, Araha.3182s0008, Araha.3182s0013, Araha.3189s0001, Araha.31973s0003, Araha.3199s0002, Araha.3199s0004, Araha.3199s0009, Araha.3199s0016, Araha.3199s0023, Araha.3199s0027, Araha.3199s0029, Araha.32007s0001, Araha.3202s0004,
Araha.3202s0013, Araha.3202s0014, Araha.32030s0001, Araha.32030s0002, Araha.3205s0007, Araha.3205s0011, Araha.3205s0026, Araha.3205s0028, Araha.32065s0002, Araha.3206s0003, Araha.32105s0001, Araha.3212s0005, Araha.32204s0002, Araha.32204s0003, Araha.32227s0002, Araha.3224s0001, Araha.3224s0006, Araha.3224s0007, Araha.3224s0013, Araha.3224s0014, Araha.3226s0007, Araha.3226s0008, Araha.32369s0002, Araha.32369s0004, Araha.32383s0002,
Araha.3248s0005, Araha.32519s0003, Araha.32546s0001, Araha.32546s0005, Araha.32546s0006, Araha.32566s0003, Araha.32630s0001, Araha.32638s0002, Araha.32640s0004, Araha.32690s0002, Araha.32690s0005, Araha.32691s0003, Araha.32691s0006, Araha.32703s0010, Araha.32703s0011, Araha.3271s0002, Araha.32804s0004, Araha.3282s0003, Araha.3282s0005, Araha.3284s0006, Araha.3284s0008, Araha.3284s0012, Araha.3284s0019, Araha.3284s0020, Araha.32873s0004,
Araha.3287s0007, Araha.3287s0009, Araha.3287s0018, Araha.3301s0002, Araha.33049s0002, Araha.33049s0007, Araha.33049s0011, Araha.33049s0014, Araha.33063s0001, Araha.33141s0001, Araha.33172s0001, Araha.3323s0008, Araha.33275s0003, Araha.33306s0001, Araha.3331s0001, Araha.3331s0003, Araha.33322s0005, Araha.33322s0006, Araha.33322s0007, Araha.33351s0001, Araha.33520s0003, Araha.3353s0001, Araha.3353s0003, Araha.3353s0005, Araha.3353s0007,
Araha.33550s0003, Araha.3362s0007, Araha.3362s0018, Araha.3362s0024, Araha.3362s0037, Araha.3362s0038, Araha.3362s0041, Araha.3362s0043, Araha.3362s0050, Araha.3362s0052, Araha.3362s0053, Araha.3362s0054, Araha.33639s0003, Araha.3365s0004, Araha.3365s0011, Araha.3365s0016, Araha.3365s0019, Araha.3365s0027, Araha.33702s0005, Araha.33702s0006, Araha.33702s0007, Araha.33737s0001, Araha.33903s0001, Araha.33943s0001, Araha.33965s0001,
Araha.33985s0002, Araha.33985s0004, Araha.33985s0005, Araha.33985s0006, Araha.33986s0005, Araha.33991s0004, Araha.33992s0001, Araha.3403s0002, Araha.3403s0003, Araha.3403s0004, Araha.3403s0008, Araha.3403s0017, Araha.3403s0030, Araha.3403s0031, Araha.3403s0032, Araha.3403s0036, Araha.3403s0037, Araha.3403s0039, Araha.3403s0040, Araha.3403s0041, Araha.3403s0043, Araha.3403s0047, Araha.3405s0001, Araha.3405s0002, Araha.3405s0003,
Araha.34065s0003, Araha.34065s0004, Araha.34103s0001, Araha.3415s0005, Araha.3415s0006, Araha.3415s0012, Araha.3417s0003, Araha.34184s0001, Araha.34278s0001, Araha.34278s0003, Araha.34335s0002, Araha.3440s0001, Araha.3440s0003, Araha.34424s0001, Araha.34447s0001, Araha.34447s0002, Araha.3449s0002, Araha.3450s0005, Araha.3451s0002, Araha.3451s0007, Araha.3455s0004, Araha.34586s0001, Araha.34593s0001, Araha.34593s0002, Araha.34593s0003,
Araha.34602s0002, Araha.3468s0007, Araha.34716s0001, Araha.34729s0003, Araha.34731s0001, Araha.34767s0001, Araha.34789s0003, Araha.34789s0004, Araha.34789s0006, Araha.34831s0003, Araha.34834s0007, Araha.3485s0001, Araha.34912s0001, Araha.34912s0003, Araha.3495s0013, Araha.3495s0014, Araha.3495s0015, Araha.3495s0020, Araha.3499s0001, Araha.35002s0001, Araha.35027s0001, Araha.35044s0002, Araha.35193s0003, Araha.35221s0001, Araha.35247s0005,
Araha.35276s0005, Araha.35276s0006, Araha.3538s0003, Araha.3539s0008, Araha.3539s0011, Araha.3539s0014, Araha.3539s0016, Araha.3539s0024, Araha.3550s0003, Araha.35580s0012, Araha.35606s0001, Araha.35607s0001, Araha.35607s0004, Araha.35607s0006, Araha.35607s0009, Araha.35607s0014, Araha.35641s0001, Araha.35641s0002, Araha.35659s0001, Araha.35673s0002, Araha.35673s0006, Araha.35673s0007, Araha.3578s0003, Araha.3578s0004, Araha.3595s0004,
Araha.3595s0010, Araha.3597s0006, Araha.3597s0016, Araha.3609s0002, Araha.36101s0002, Araha.3612s0001, Araha.36161s0001, Araha.36183s0001, Araha.3626s0003, Araha.3626s0008, Araha.3626s0009, Araha.36297s0002, Araha.36352s0003, Araha.3642s0003, Araha.36475s0002, Araha.36524s0001, Araha.36627s0001, Araha.36669s0003, Araha.36759s0001, Araha.3676s0001, Araha.3685s0005, Araha.36951s0001, Araha.3696s0008, Araha.3696s0010, Araha.3696s0011,
Araha.3696s0013, Araha.3696s0023, Araha.36995s0001, Araha.37020s0001, Araha.37046s0001, Araha.37115s0002, Araha.37234s0004, Araha.37234s0007, Araha.37240s0004, Araha.37337s0003, Araha.37351s0002, Araha.37389s0002, Araha.37389s0004, Araha.37462s0002, Araha.37537s0002, Araha.37537s0003, Araha.37537s0004, Araha.37560s0001, Araha.37560s0002, Araha.37560s0004, Araha.37560s0005, Araha.37574s0001, Araha.37613s0006, Araha.3761s0003, Araha.3772s0003,
Araha.3772s0004, Araha.3772s0005, Araha.3775s0002, Araha.37823s0001, Araha.37862s0001, Araha.37877s0001, Araha.37885s0004, Araha.37909s0001, Araha.37947s0004, Araha.37947s0009, Araha.37983s0003, Araha.37983s0007, Araha.37986s0002, Araha.3798s0004, Araha.3802s0009, Araha.38036s0001, Araha.38040s0001, Araha.3806s0006, Araha.3806s0010, Araha.3809s0007, Araha.3809s0008, Araha.3811s0002, Araha.38138s0002, Araha.38155s0001, Araha.3817s0001,
Araha.38232s0002, Araha.38247s0001, Araha.38372s0005, Araha.38372s0006, Araha.38372s0007, Araha.38379s0002, Araha.3837s0003, Araha.3837s0004, Araha.3837s0008, Araha.3837s0009, Araha.3842s0003, Araha.3842s0006, Araha.3842s0008, Araha.38479s0007, Araha.38479s0014, Araha.38495s0002, Araha.38519s0001, Araha.38526s0001, Araha.38578s0001, Araha.38602s0003, Araha.3868s0004, Araha.3868s0010, Araha.3868s0012, Araha.3868s0014, Araha.38704s0001,
Araha.3878s0001, Araha.38864s0002, Araha.38915s0003, Araha.38915s0004, Araha.38916s0001, Araha.38982s0001, Araha.39079s0004, Araha.39122s0003, Araha.39155s0001, Araha.39182s0003, Araha.39182s0004, Araha.39182s0006, Araha.39200s0003, Araha.39266s0001, Araha.39277s0001, Araha.3931s0002, Araha.39335s0002, Araha.3939s0001, Araha.3950s0005, Araha.3950s0006, Araha.39595s0002, Araha.39620s0001, Araha.39620s0003, Araha.39620s0004, Araha.3974s0013,
Araha.3974s0015, Araha.3975s0003, Araha.3975s0009, Araha.39826s0001, Araha.39953s0001, Araha.39953s0002, Araha.39975s0002, Araha.39991s0008, Araha.39992s0001, Araha.40010s0001, Araha.40035s0004, Araha.4005s0005, Araha.40071s0002, Araha.4024s0015, Araha.4027s0010, Araha.40374s0004, Araha.40385s0002, Araha.40385s0003, Araha.40396s0003, Araha.4051s0003, Araha.40568s0002, Araha.4056s0025, Araha.40600s0001, Araha.4066s0007, Araha.40718s0002,
Araha.40753s0001, Araha.4080s0005, Araha.4092s0001, Araha.4092s0012, Araha.4092s0021, Araha.4092s0024, Araha.4092s0026, Araha.40945s0001, Araha.40978s0001, Araha.41014s0002, Araha.41014s0003, Araha.41031s0001, Araha.41052s0001, Araha.41052s0002, Araha.41052s0003, Araha.41220s0005, Araha.41220s0006, Araha.41233s0001, Araha.41366s0001, Araha.41376s0001, Araha.41416s0001, Araha.41446s0001, Araha.4145s0001, Araha.41534s0001, Araha.41597s0002,
Araha.41631s0001, Araha.4168s0001, Araha.4168s0003, Araha.4168s0008, Araha.41697s0001, Araha.41733s0002, Araha.4174s0004, Araha.41851s0002, Araha.4189s0001, Araha.4189s0002, Araha.4189s0003, Araha.4189s0006, Araha.4189s0008, Araha.4194s0002, Araha.4196s0001, Araha.4196s0003, Araha.4196s0004, Araha.4197s0009, Araha.4197s0012, Araha.4197s0013, Araha.4197s0018, Araha.4197s0021, Araha.4197s0023, Araha.42008s0001, Araha.42039s0002,
Araha.42090s0001, Araha.42136s0002, Araha.42136s0003, Araha.42148s0002, Araha.42211s0001, Araha.4221s0004, Araha.4221s0005, Araha.4221s0006, Araha.4229s0002, Araha.4229s0005, Araha.4229s0007, Araha.4229s0009, Araha.4229s0010, Araha.4229s0014, Araha.4229s0018, Araha.4235s0003, Araha.4235s0005, Araha.4235s0006, Araha.4249s0004, Araha.4249s0006, Araha.4249s0015, Araha.4249s0020, Araha.4252s0002, Araha.42598s0003, Araha.4260s0001,
Araha.4260s0002, Araha.4260s0003, Araha.4260s0004, Araha.4260s0006, Araha.42661s0001, Araha.4280s0004, Araha.4280s0005, Araha.4280s0008, Araha.4285s0005, Araha.4285s0008, Araha.4299s0002, Araha.43003s0002, Araha.43003s0010, Araha.4302s0001, Araha.43051s0001, Araha.4309s0006, Araha.4309s0007, Araha.43210s0001, Araha.43210s0002, Araha.43278s0001, Araha.43350s0002, Araha.43376s0001, Araha.43502s0001, Araha.43506s0001, Araha.43517s0003,
Araha.4353s0001, Araha.4353s0008, Araha.4353s0014, Araha.4363s0001, Araha.43676s0001, Araha.4378s0004, Araha.4378s0009, Araha.4378s0010, Araha.43838s0001, Araha.43842s0001, Araha.43914s0004, Araha.43972s0001, Araha.44080s0001, Araha.4408s0004, Araha.4414s0001, Araha.4414s0013, Araha.4414s0020, Araha.4414s0023, Araha.4416s0002, Araha.4416s0004, Araha.4416s0005, Araha.44180s0001, Araha.4425s0006, Araha.4425s0013, Araha.4425s0017,
Araha.4425s0024, Araha.4425s0032, Araha.4429s0003, Araha.4433s0017, Araha.4446s0001, Araha.4449s0002, Araha.44567s0001, Araha.44686s0002, Araha.4474s0004, Araha.4486s0003, Araha.4486s0004, Araha.44914s0004, Araha.4496s0003, Araha.4504s0004, Araha.4504s0005, Araha.4504s0006, Araha.45056s0001, Araha.4507s0005, Araha.4507s0007, Araha.4507s0011, Araha.4507s0016, Araha.4507s0019, Araha.4507s0021, Araha.4512s0001, Araha.4531s0008,
Araha.4531s0014, Araha.4531s0015, Araha.4531s0018, Araha.4532s0005, Araha.4536s0005, Araha.4538s0001, Araha.4538s0011, Araha.4538s0021, Araha.4538s0023, Araha.4538s0025, Araha.4538s0027, Araha.4543s0001, Araha.45517s0001, Araha.45542s0001, Araha.4571s0003, Araha.45747s0002, Araha.4575s0011, Araha.4575s0012, Araha.45767s0001, Araha.45809s0001, Araha.4581s0001, Araha.4581s0002, Araha.4582s0001, Araha.4584s0003, Araha.45936s0001,
Araha.4619s0005, Araha.46231s0001, Araha.4629s0001, Araha.4629s0003, Araha.4629s0004, Araha.4629s0009, Araha.4629s0010, Araha.46415s0001, Araha.46415s0003, Araha.46437s0001, Araha.4647s0003, Araha.4647s0007, Araha.4647s0008, Araha.4647s0015, Araha.4647s0016, Araha.4647s0017, Araha.4647s0018, Araha.46505s0001, Araha.46532s0001, Araha.4654s0002, Araha.4660s0002, Araha.46625s0001, Araha.4673s0006, Araha.4673s0010, Araha.4685s0004,
Araha.46870s0002, Araha.4704s0002, Araha.4706s0001, Araha.4706s0005, Araha.4706s0011, Araha.4706s0029, Araha.4706s0030, Araha.47199s0001, Araha.47291s0001, Araha.4729s0004, Araha.47358s0002, Araha.4736s0003, Araha.4736s0008, Araha.47386s0001, Araha.4744s0009, Araha.4746s0001, Araha.4747s0003, Araha.4747s0011, Araha.4747s0012, Araha.4757s0001, Araha.4757s0002, Araha.47708s0001, Araha.4788s0001, Araha.47938s0002, Araha.47992s0001,
Araha.4802s0007, Araha.4815s0006, Araha.4820s0001, Araha.4820s0003, Araha.4820s0007, Araha.4820s0013, Araha.4822s0005, Araha.48233s0001, Araha.48242s0001, Araha.48336s0002, Araha.48336s0004, Araha.4834s0001, Araha.48377s0001, Araha.48451s0001, Araha.48458s0004, Araha.4847s0007, Araha.4851s0003, Araha.4857s0001, Araha.4860s0005, Araha.4860s0008, Araha.4860s0013, Araha.4860s0019, Araha.4861s0001, Araha.4865s0001, Araha.48665s0003,
Araha.4866s0003, Araha.48675s0003, Araha.48675s0004, Araha.48675s0005, Araha.48675s0006, Araha.48675s0007, Araha.48675s0010, Araha.48688s0001, Araha.4881s0006, Araha.4881s0015, Araha.4885s0005, Araha.4889s0001, Araha.49072s0001, Araha.49082s0001, Araha.4910s0003, Araha.4912s0002, Araha.49158s0001, Araha.4917s0002, Araha.49268s0002, Araha.49363s0002, Araha.4940s0007, Araha.4940s0008, Araha.4940s0010, Araha.4940s0016, Araha.49438s0001,
Araha.49491s0001, Araha.4954s0005, Araha.4954s0007, Araha.4954s0008, Araha.4965s0010, Araha.4968s0004, Araha.4978s0001, Araha.4978s0002, Araha.49879s0008, Araha.49879s0012, Araha.49879s0017, Araha.4996s0014, Araha.4996s0018, Araha.5002s0003, Araha.5002s0004, Araha.5004s0002, Araha.5004s0004, Araha.5004s0005, Araha.5004s0015, Araha.5004s0016, Araha.5006s0004, Araha.5006s0006, Araha.5006s0012, Araha.5006s0018, Araha.5006s0019,
Araha.5006s0030, Araha.5007s0001, Araha.5008s0002, Araha.50239s0001, Araha.5039s0003, Araha.5052s0002, Araha.5052s0004, Araha.5052s0019, Araha.5052s0020, Araha.5052s0034, Araha.5052s0036, Araha.5052s0039, Araha.5054s0001, Araha.50643s0001, Araha.50689s0001, Araha.50915s0001, Araha.5092s0001, Araha.5092s0009, Araha.5092s0011, Araha.5092s0013, Araha.5099s0005, Araha.5099s0006, Araha.5101s0010, Araha.5102s0008, Araha.5102s0010,
Araha.5102s0014, Araha.51067s0001, Araha.5115s0002, Araha.51292s0002, Araha.5140s0003, Araha.5144s0005, Araha.5148s0002, Araha.51494s0001, Araha.51494s0002, Araha.5150s0002, Araha.5150s0018, Araha.5150s0020, Araha.51616s0001, Araha.51704s0001, Araha.51704s0003, Araha.51704s0005, Araha.51735s0001, Araha.51737s0002, Araha.51820s0001, Araha.5184s0005, Araha.5185s0003, Araha.51960s0001, Araha.51965s0002, Araha.51984s0004, Araha.52188s0001,
Araha.52215s0001, Araha.52433s0002, Araha.52433s0004, Araha.52512s0001, Araha.5259s0007, Araha.5264s0002, Araha.5274s0001, Araha.5281s0002, Araha.5292s0002, Araha.52945s0001, Araha.5299s0003, Araha.5305s0001, Araha.5318s0010, Araha.53259s0001, Araha.5329s0004, Araha.53436s0001, Araha.53453s0001, Araha.53528s0001, Araha.5353s0003, Araha.5354s0007, Araha.53589s0001, Araha.5366s0002, Araha.5366s0005, Araha.5366s0009, Araha.5372s0004,
Araha.5376s0003, Araha.5378s0002, Araha.5387s0005, Araha.53888s0001, Araha.53961s0001, Araha.54068s0001, Araha.5406s0004, Araha.5406s0005, Araha.5421s0011, Araha.54230s0001, Araha.54322s0003, Araha.5436s0001, Araha.5438s0009, Araha.54390s0001, Araha.54390s0002, Araha.54488s0001, Araha.54504s0001, Araha.54571s0002, Araha.54754s0002, Araha.5485s0008, Araha.5485s0011, Araha.5488s0001, Araha.5497s0008, Araha.5498s0008, Araha.5498s0010,
Araha.5498s0015, Araha.5498s0022, Araha.5498s0023, Araha.5498s0024, Araha.5499s0005, Araha.55054s0002, Araha.5506s0002, Araha.5506s0003, Araha.5506s0007, Araha.55074s0002, Araha.55110s0001, Araha.55161s0002, Araha.5526s0003, Araha.5534s0007, Araha.5534s0009, Araha.5540s0006, Araha.5541s0005, Araha.5541s0006, Araha.55562s0001, Araha.55564s0001, Araha.55677s0001, Araha.5579s0005, Araha.55828s0001, Araha.5588s0005, Araha.5597s0001,
Araha.5597s0003, Araha.5597s0008, Araha.5599s0004, Araha.5599s0005, Araha.5599s0009, Araha.56039s0001, Araha.5607s0001, Araha.56154s0001, Araha.5618s0007, Araha.5618s0017, Araha.5635s0001, Araha.56367s0002, Araha.5636s0003, Araha.5647s0010, Araha.56555s0001, Araha.5658s0006, Araha.5658s0012, Araha.5667s0006, Araha.5675s0002, Araha.5675s0006, Araha.5682s0002, Araha.56889s0001, Araha.5714s0003, Araha.5714s0004, Araha.5715s0008,
Araha.57301s0001, Araha.5731s0003, Araha.57380s0001, Araha.57496s0002, Araha.5749s0002, Araha.57632s0001, Araha.5777s0002, Araha.5777s0007, Araha.5777s0008, Araha.57831s0001, Araha.5789s0001, Araha.57908s0001, Araha.58074s0005, Araha.5811s0001, Araha.58172s0007, Araha.58195s0001, Araha.5821s0005, Araha.5821s0010, Araha.5826s0001, Araha.5826s0003, Araha.5826s0004, Araha.5826s0005, Araha.5826s0010, Araha.5832s0001, Araha.5832s0003,
Araha.5833s0001, Araha.5836s0002, Araha.5854s0001, Araha.5854s0002, Araha.5854s0003, Araha.5856s0002, Araha.5856s0004, Araha.5856s0007, Araha.5857s0001, Araha.5864s0002, Araha.5865s0002, Araha.5865s0005, Araha.58716s0001, Araha.58822s0002, Araha.5892s0003, Araha.58947s0001, Araha.5904s0009, Araha.5909s0005, Araha.59103s0002, Araha.5910s0001, Araha.5913s0003, Araha.59178s0001, Araha.5918s0001, Araha.59191s0002, Araha.5928s0002,
Araha.5929s0001, Araha.5929s0003, Araha.5940s0002, Araha.5940s0003, Araha.5946s0004, Araha.5953s0007, Araha.59587s0002, Araha.5970s0001, Araha.5970s0008, Araha.59752s0001, Araha.5983s0001, Araha.5988s0002, Araha.59992s0001, Araha.6003s0009, Araha.60058s0001, Araha.60079s0002, Araha.6022s0007, Araha.6022s0015, Araha.6032s0004, Araha.6040s0002, Araha.6040s0005, Araha.60447s0002, Araha.60482s0001, Araha.6061s0005, Araha.6074s0005,
Araha.6074s0006, Araha.6074s0009, Araha.6095s0003, Araha.6095s0006, Araha.6098s0003, Araha.6115s0003, Araha.6120s0002, Araha.6120s0003, Araha.6120s0004, Araha.6120s0007, Araha.6128s0001, Araha.6152s0007, Araha.6153s0001, Araha.6161s0002, Araha.6161s0006, Araha.61646s0001, Araha.61708s0001, Araha.61722s0001, Araha.61731s0002, Araha.6174s0002, Araha.6174s0017, Araha.6174s0020, Araha.6174s0026, Araha.6174s0030, Araha.6174s0032,
Araha.61798s0001, Araha.61945s0001, Araha.6196s0010, Araha.6213s0006, Araha.6213s0010, Araha.6236s0003, Araha.6236s0006, Araha.6236s0010, Araha.6236s0016, Araha.6243s0001, Araha.6249s0008, Araha.6257s0010, Araha.6257s0012, Araha.6257s0018, Araha.6257s0019, Araha.6262s0001, Araha.6262s0003, Araha.62690s0001, Araha.62837s0001, Araha.6292s0003, Araha.6302s0001, Araha.6308s0001, Araha.6308s0002, Araha.63101s0002, Araha.6310s0002,
Araha.6310s0006, Araha.6310s0007, Araha.6317s0001, Araha.63232s0001, Araha.6334s0002, Araha.6343s0001, Araha.6343s0009, Araha.6343s0014, Araha.6343s0015, Araha.6345s0008, Araha.6345s0009, Araha.6346s0001, Araha.63487s0002, Araha.6353s0003, Araha.6353s0005, Araha.63569s0001, Araha.63572s0003, Araha.6365s0007, Araha.6365s0016, Araha.6366s0006, Araha.63942s0001, Araha.6394s0002, Araha.6394s0005, Araha.6396s0005, Araha.6396s0007,
Araha.6396s0009, Araha.6396s0014, Araha.6410s0001, Araha.6418s0004, Araha.6418s0005, Araha.6424s0012, Araha.64271s0001, Araha.6434s0001, Araha.64658s0003, Araha.6467s0018, Araha.6467s0019, Araha.6475s0002, Araha.6492s0001, Araha.6502s0001, Araha.6502s0003, Araha.6502s0005, Araha.6503s0001, Araha.6503s0002, Araha.6515s0001, Araha.65164s0001, Araha.65170s0003, Araha.65210s0001, Araha.65309s0001, Araha.65387s0001, Araha.65387s0004,
Araha.65387s0006, Araha.6538s0005, Araha.6538s0007, Araha.6538s0013, Araha.6542s0002, Araha.6542s0007, Araha.6542s0008, Araha.6542s0009, Araha.6545s0001, Araha.6551s0005, Araha.6556s0002, Araha.6556s0009, Araha.6580s0001, Araha.6606s0002, Araha.6616s0004, Araha.6616s0011, Araha.66354s0001, Araha.6635s0005, Araha.66448s0002, Araha.66448s0004, Araha.66525s0001, Araha.66539s0001, Araha.6662s0001, Araha.6665s0001, Araha.66739s0003,
Araha.66827s0001, Araha.66859s0002, Araha.6699s0011, Araha.6699s0016, Araha.6714s0001, Araha.6716s0001, Araha.6740s0013, Araha.6747s0001, Araha.67509s0001, Araha.6751s0005, Araha.6755s0003, Araha.6761s0005, Araha.6761s0006, Araha.6761s0010, Araha.67621s0002, Araha.6780s0002, Araha.6780s0003, Araha.67868s0002, Araha.6790s0001, Araha.6790s0007, Araha.6790s0009, Araha.68020s0001, Araha.6817s0002, Araha.6817s0006, Araha.6824s0005,
Araha.6824s0006, Araha.6824s0009, Araha.6824s0011, Araha.6832s0002, Araha.6839s0003, Araha.68467s0004, Araha.6859s0002, Araha.6872s0006, Araha.6873s0005, Araha.68811s0002, Araha.69001s0002, Araha.6900s0006, Araha.6908s0002, Araha.6915s0004, Araha.69165s0001, Araha.6923s0001, Araha.69271s0001, Araha.6928s0003, Araha.6929s0002, Araha.6929s0005, Araha.69372s0001, Araha.6938s0003, Araha.69440s0001, Araha.69440s0002, Araha.69626s0001,
Araha.6970s0004, Araha.6970s0007, Araha.6970s0019, Araha.6997s0002, Araha.7020s0003, Araha.7024s0003, Araha.7024s0004, Araha.7025s0005, Araha.70266s0001, Araha.7037s0004, Araha.7037s0008, Araha.7050s0002, Araha.7076s0002, Araha.7084s0001, Araha.7100s0006, Araha.7109s0014, Araha.7109s0020, Araha.71121s0001, Araha.71292s0001, Araha.71465s0002, Araha.7166s0003, Araha.7188s0004, Araha.7188s0010, Araha.7189s0004, Araha.7189s0008,
Araha.7206s0002, Araha.7206s0009, Araha.7206s0011, Araha.7206s0012, Araha.7206s0016, Araha.72070s0001, Araha.72187s0001, Araha.7223s0003, Araha.7223s0005, Araha.7226s0004, Araha.72494s0001, Araha.7283s0005, Araha.7283s0014, Araha.7283s0017, Araha.7299s0001, Araha.7299s0002, Araha.7305s0001, Araha.7305s0005, Araha.7329s0001, Araha.7363s0003, Araha.7363s0004, Araha.7369s0014, Araha.7381s0002, Araha.7381s0007, Araha.7389s0001,
Araha.7389s0008, Araha.7395s0004, Araha.7395s0008, Araha.7400s0002, Araha.7402s0003, Araha.7406s0002, Araha.7406s0007, Araha.7406s0017, Araha.7406s0019, Araha.7406s0021, Araha.7406s0022, Araha.7438s0002, Araha.7438s0004, Araha.7438s0005, Araha.7438s0009, Araha.7451s0004, Araha.7485s0001, Araha.7496s0008, Araha.7513s0005, Araha.7513s0007, Araha.7513s0018, Araha.7513s0019, Araha.7517s0003, Araha.7517s0011, Araha.7517s0014,
Araha.7517s0017, Araha.7538s0004, Araha.7538s0005, Araha.7539s0001, Araha.7551s0002, Araha.7551s0003, Araha.7562s0001, Araha.7575s0001, Araha.7575s0004, Araha.7575s0005, Araha.7612s0009, Araha.7612s0010, Araha.7612s0011, Araha.7612s0018, Araha.7612s0021, Araha.7623s0001, Araha.7630s0001, Araha.7640s0007, Araha.7640s0008, Araha.7640s0009, Araha.7654s0001, Araha.7659s0001, Araha.7691s0002, Araha.7717s0001, Araha.7720s0003,
Araha.7743s0008, Araha.7747s0002, Araha.7747s0004, Araha.7747s0005, Araha.7747s0008, Araha.7767s0002, Araha.7767s0009, Araha.7771s0003, Araha.7784s0003, Araha.7797s0001, Araha.7805s0006, Araha.7805s0014, Araha.7834s0002, Araha.7834s0003, Araha.7834s0009, Araha.7837s0003, Araha.7837s0005, Araha.7837s0006, Araha.7837s0010, Araha.7837s0015, Araha.7837s0016, Araha.7837s0019, Araha.7837s0021, Araha.7846s0005, Araha.7888s0003,
Araha.7900s0002, Araha.7904s0002, Araha.7904s0010, Araha.7904s0011, Araha.7904s0013, Araha.7904s0014, Araha.7913s0002, Araha.7913s0004, Araha.7942s0002, Araha.7942s0003, Araha.7942s0008, Araha.7955s0002, Araha.7955s0014, Araha.7958s0001, Araha.7962s0002, Araha.7962s0008, Araha.7999s0004, Araha.8008s0003, Araha.8060s0006, Araha.8063s0001, Araha.8073s0001, Araha.8074s0003, Araha.8077s0002, Araha.8092s0001, Araha.8092s0002,
Araha.8092s0007, Araha.8092s0009, Araha.8092s0015, Araha.8092s0020, Araha.8106s0001, Araha.8117s0003, Araha.8117s0004, Araha.8117s0005, Araha.8148s0002, Araha.8148s0004, Araha.8148s0010, Araha.8162s0001, Araha.8162s0002, Araha.8175s0015, Araha.8175s0019, Araha.8175s0022, Araha.8175s0023, Araha.8175s0024, Araha.8233s0001, Araha.8237s0001, Araha.8291s0003, Araha.8306s0012, Araha.8306s0018, Araha.8306s0019, Araha.8306s0020,
Araha.8309s0003, Araha.8331s0001, Araha.8335s0005, Araha.8335s0010, Araha.8356s0003, Araha.8356s0005, Araha.8367s0005, Araha.8378s0011, Araha.8400s0005, Araha.8400s0006, Araha.8409s0006, Araha.8409s0010, Araha.8420s0004, Araha.8462s0001, Araha.8488s0008, Araha.8490s0006, Araha.8490s0018, Araha.8490s0020, Araha.8558s0001, Araha.8572s0001, Araha.8578s0003, Araha.8600s0009, Araha.8614s0006, Araha.8614s0008, Araha.8671s0001,
Araha.8671s0004, Araha.8674s0016, Araha.8674s0017, Araha.8678s0003, Araha.8678s0012, Araha.8689s0003, Araha.8689s0004, Araha.8689s0009, Araha.8689s0022, Araha.8689s0025, Araha.8703s0004, Araha.8703s0006, Araha.8705s0004, Araha.8755s0002, Araha.8755s0003, Araha.8755s0005, Araha.8755s0007, Araha.8772s0002, Araha.8775s0002, Araha.8789s0001, Araha.8792s0002, Araha.8816s0001, Araha.8816s0002, Araha.8818s0002, Araha.8818s0009,
Araha.8819s0004, Araha.8819s0006, Araha.8819s0007, Araha.8819s0008, Araha.8819s0012, Araha.8819s0016, Araha.8819s0019, Araha.8830s0002, Araha.8830s0008, Araha.8830s0009, Araha.8832s0001, Araha.8855s0004, Araha.8855s0006, Araha.8855s0009, Araha.8919s0001, Araha.8952s0003, Araha.8967s0008, Araha.8974s0010, Araha.9010s0004, Araha.9024s0001, Araha.9027s0005, Araha.9027s0006, Araha.9027s0007, Araha.9032s0002, Araha.9041s0005,
Araha.9059s0001, Araha.9061s0001, Araha.9061s0006, Araha.9062s0006, Araha.9065s0001, Araha.9065s0002, Araha.9087s0002, Araha.9087s0007, Araha.9087s0010, Araha.9087s0011, Araha.9087s0013, Araha.9087s0014, Araha.9089s0005, Araha.9089s0009, Araha.9089s0010, Araha.9118s0003, Araha.9118s0004, Araha.9118s0007, Araha.9118s0013, Araha.9126s0003, Araha.9142s0002, Araha.9164s0001, Araha.9182s0004, Araha.9182s0007, Araha.9182s0008,
Araha.9216s0001, Araha.9216s0002, Araha.9216s0003, Araha.9231s0002, Araha.9271s0006, Araha.9274s0005, Araha.9281s0004, Araha.9285s0001, Araha.9293s0002, Araha.9293s0005, Araha.9293s0006, Araha.9334s0002, Araha.9369s0001, Araha.9375s0009, Araha.9377s0001, Araha.9394s0004, Araha.9404s0002, Araha.9429s0001, Araha.9436s0002, Araha.9442s0005, Araha.9455s0003, Araha.9462s0002, Araha.9462s0010, Araha.9474s0009, Araha.9505s0004,
Araha.9507s0008, Araha.9507s0009, Araha.9507s0010, Araha.9513s0001, Araha.9535s0001, Araha.9536s0009, Araha.9536s0011, Araha.9540s0001, Araha.9540s0005, Araha.9544s0004, Araha.9544s0007, Araha.9554s0005, Araha.9576s0001, Araha.9576s0002, Araha.9614s0004, Araha.9614s0006, Araha.9614s0008, Araha.9614s0012, Araha.9617s0001, Araha.9617s0002, Araha.9617s0010, Araha.9617s0011, Araha.9655s0003, Araha.9655s0004, Araha.9679s0001,
Araha.9679s0003, Araha.9698s0001, Araha.9736s0002, Araha.9740s0004, Araha.9743s0002, Araha.9757s0003, Araha.9764s0004, Araha.9810s0009, Araha.9818s0002, Araha.9818s0003, Araha.9818s0005, Araha.9819s0003, Araha.9852s0002, Araha.9852s0003, Araha.9852s0004, Araha.9852s0008, Araha.9877s0003, Araha.9877s0006, Araha.9878s0001, Araha.9878s0002, Araha.9897s0003, Araha.9917s0003, Araha.9920s0006, Araha.9925s0010, Araha.9941s0002,
Araha.9950s0002, Araha.9992s0009
